Carbohydrate-active enzymes of one genome, by CAZy family (locus or protein name [GenBank protein]).
Glycoside Hydrolases (GH) in 57 proteins; GlycosylTransferases (GT) in 27 proteins; Polysaccharide Lyases (PL) in 2 proteins; Carbohydrate Esterases (CE) in 4 proteins; Auxiliary Activitys (AA) in 1 proteins; Carbohydrate-Binding Modules (CBM) in 9 proteins

GH1 (8): EFQU50X_00786 (Bglb_4) [BBI26198.1]; EFQU50X_00031 [BBI25450.1]; EFQU50X_00551 (Bglb_2) [BBI25967.1]; EFQU50X_00300 (Bglb_1) [BBI25719.1]; EFQU50X_00561 (Bglb_3) [BBI25977.1]; EFQU50X_01665 (Bglb_5) [BBI27071.1]; EFQU50X_02021 [BBI27400.1]; EFQU50_pQL00082 [BBI27905.1]
GH2 (1): EFQU50X_01079 (LacZ) [BBI26489.1]
GH3 (1): EFQU50X_00919 [BBI26331.1]
GH4 (1): EFQU50X_00785 [BBI26197.1]
GH8 (1): EFQU50X_00920 [BBI26332.1]
GH13 (4): EFQU50X_00408 (TreA) [BBI25827.1]; EFQU50X_00323 [BBI25742.1]; EFQU50X_02442 [BBI27786.1]; EFQU50X_01314 [BBI26723.1]
GH18 (1): EFQU50X_00669 (Chia1) (fragment) [BBI26084.1]
GH18+CBM5 (1): EFQU50X_00670 (fragment) [BBI26085.1]
GH23 (1): EFQU50X_01640 [BBI27046.1]
GH28 (2): EFQU50X_02228 [BBI27601.1]; EFQU50X_02223 [BBI27596.1]
GH32 (2): EFQU50_pQL00054 (Saca_1) [BBI27878.1]; EFQU50_pQL00077 (Saca_2) [BBI27900.1]
GH36 (1): EFQU50X_01078 (GalA) [BBI26488.1]
GH38 (1): EFQU50X_02247 [BBI27620.1]
GH39 (1): EFQU50X_00905 (XynB) [BBI26317.1]
GH43 (6): EFQU50X_00196 [BBI25615.1]; EFQU50X_00192 (Abfa_1) [BBI25611.1]; EFQU50X_00193 [BBI25612.1]; EFQU50X_02224 [BBI27597.1]; EFQU50X_02078 (Abfa_4) [BBI27456.1]; EFQU50X_00907 (Abfa_3) [BBI26319.1]
GH43+CBM91 (2): EFQU50X_00923 [BBI26335.1]; EFQU50X_00902 [BBI26314.1]
GH51 (3): EFQU50X_00194 (Abfa_2) [BBI25613.1]; EFQU50X_02079 (Abfa_5) [BBI27457.1]; EFQU50X_02086 (Abfa_7) (fragment) [BBI27464.1]
GH53+CBM61 (1): EFQU50X_00035 (fragment) [BBI25454.1]
GH65 (3): EFQU50X_00361 (MapA) [BBI25780.1]; EFQU50_pQL00152 (MapA) [BBI27975.1]; EFQU50X_02435 [BBI27779.1]
GH67 (1): EFQU50X_00901 (AguA) (fragment) [BBI26313.1]
GH73 (4): EFQU50X_00400 [BBI25819.1]; EFQU50X_01531 (AcmA) [BBI26938.1]; EFQU50X_02397 [BBI27741.1]; EFQU50_pQL00023 [BBI27847.1]
GH73+CBM50 (1): EFQU50X_01408 [BBI26817.1]
GH73+CBM50+CBM50+CBM50+CBM50+CBM50+CBM50 (1): EFQU50X_02276 [BBI27649.1]
GH78 (1): EFQU50X_01339 [BBI26748.1]
GH85 (1): EFQU50X_00199 (fragment) [BBI25618.1]
GH92 (1): EFQU50X_02250 [BBI27623.1]
GH105 (2): EFQU50X_00212 [BBI25631.1]; EFQU50X_02229 [BBI27602.1]
GH125 (1): EFQU50X_02248 [BBI27621.1]
GH170 (2): EFQU50X_00580 [BBI25996.1]; EFQU50X_01423 [BBI26832.1]
GT1 (2): EFQU50X_00810 (Murg_1) (fragment) [BBI26222.1]; EFQU50X_00811 (fragment) [BBI26223.1]
GT2 (10): EFQU50X_00341 [BBI25760.1]; EFQU50X_00240 [BBI25659.1]; EFQU50X_00517 [BBI25933.1]; EFQU50X_00815 [BBI26227.1]; EFQU50X_01792 [BBI27179.1]; EFQU50X_01774 [BBI27161.1]; EFQU50X_01771 [BBI27158.1]; EFQU50X_01790 (RgpF) [BBI27177.1]; EFQU50X_00814 [BBI26226.1]; EFQU50X_01778 [BBI27165.1]
GT2+GT2 (1): EFQU50X_01780 [BBI27167.1]
GT4 (2): EFQU50X_01736 [BBI27123.1]; EFQU50X_01735 [BBI27122.1]
GT8 (2): EFQU50X_01229 (Rfaj_1) [BBI26638.1]; EFQU50X_01230 (Rfaj_2) [BBI26639.1]
GT28 (1): EFQU50X_01827 (Murg_2) [BBI27213.1]
GT32 (1): EFQU50X_00812 [BBI26224.1]
GT51 (3): EFQU50X_00774 (MrcB) [BBI26186.1]; EFQU50X_01398 [BBI26807.1]; EFQU50X_02244 [BBI27617.1]
GT119 (3): EFQU50X_01488 (Ftsw_2) [BBI26895.1]; EFQU50X_01259 (Ftsw_1) [BBI26668.1]; EFQU50X_00522 (RodA) [BBI25938.1]
GT125 (1): EFQU50X_00813 [BBI26225.1]
GTnc (1): EFQU50X_01791 [BBI27178.1]
PL9 (2): EFQU50X_00496 (Pelx_2) (fragment) [BBI25912.1]; EFQU50X_00499 (fragment) [BBI25915.1]
CE4 (1): EFQU50X_00704 [BBI26119.1]
CE8 (1): EFQU50X_02226 (PemA) (fragment) [BBI27599.1]
CE9 (1): EFQU50X_01543 (NagA) [BBI26950.1]
CE12 (1): EFQU50X_02239 (RhgT) [BBI27612.1]
AA10 (1): EFQU50X_01751 [BBI27138.1]
CBM34+GH13 (1): EFQU50X_01284 [BBI26693.1]
CBM50 (2): EFQU50X_00461 (Lysm_1) [BBI25877.1]; EFQU50X_01461 (Lysm_2) [BBI26869.1]

This is Enterococcus faecium QU 50.